# Protein homeostasis > autophagy > phagophore expansion > membrane shuttling

Organism: Vaccinium macrocarpon
Source: MapMan bin assignment (PLAZA 5.0)

Protein homeostasis > autophagy > phagophore expansion > membrane shuttling > ATG9-2-18 membrane-recruiting complex (9):
vmacro02202 vmacro02477 vmacro02653 vmacro05043 vmacro06875 vmacro09748 vmacro09947 vmacro14950 vmacro19621

Protein homeostasis > autophagy > phagophore expansion > membrane shuttling > ATG9-transport factor (ATG27) (1):
vmacro06946

Identifier: 19.3.3.5
Parent bin: Protein homeostasis > autophagy > phagophore expansion
Child terms with annotated genes: Protein homeostasis > autophagy > phagophore expansion > membrane shuttling > ATG9-2-18 membrane-recruiting complex (9); Protein homeostasis > autophagy > phagophore expansion > membrane shuttling > ATG9-transport factor (ATG27) (1)
